Organism: Rattus norvegicus (translated from human by orthology)
Evidence: text mining, prediction, high-throughput screens or automatic expansion of pathway diagrams; not curated as such by hand

Text-mined or predicted regulation:
A6K9B6 induces transcription of [this gene product] [GEREDB; PMID 19925654]
[this gene product] induces transcription of [this gene product] [ExTRI; PMID 19060004]
Transcription factors without a cited paper, each regulates transcription of [this gene product]: A0A8I5ZMQ8, Egr1 [PAZAR, DoRothEA confidence D]; A0A8I6AEB9 [ReMap, DoRothEA confidence D]; Suz12, Tcf12 [ENCODE-proximal]

Target: Hoxd13
Identifier: D4ACD0